RNA biosynthesis > RNA polymerase II-dependent transcription > transcription co-activation > MEDIATOR complex > tail module > component MED3/MED27
Zostera marina, MapMan bin assignment (PLAZA 5.0)

Identifier: 15.3.4.4.3.2
Parent bin: RNA biosynthesis > RNA polymerase II-dependent transcription > transcription co-activation > MEDIATOR complex > tail module

Genes assigned to this bin (1):
- Zosma03g30390
